Adenosylcobalamin biosynthesis in Arachidicoccus ginsenosidivorans

Class: Cofactor biosynthesis. Proteins placed by automatic annotation (unreviewed entries).

Sub-pathway: adenosylcobalamin from cob(II)yrinate a,c-diamide
Step 2 of 7: corrinoid adenosyltransferase (EC 2.5.1.17). Genes: FSB73_06430 (A0A5B8VK68)
  2 cob(II)yrinate a,c diamide + reduced [electron-transfer flavoprotein] + 2 ATP = 2 adenosylcob(III)yrinate a,c-diamide + 2 triphosphate + oxidized [electron-transfer flavoprotein] + 3 H(+) [RHEA:11528]
  2 cob(II)alamin + reduced [electron-transfer flavoprotein] + 2 ATP = 2 adenosylcob(III)alamin + 2 triphosphate + oxidized [electron-transfer flavoprotein] + 3 H(+) [RHEA:28671]
